Clusters of the STRING functional association network
Organism: Callithrix jacchus

Mostly uncharacterized, incl. Response to interleukin-11, and Cell migration involved in metanephros development: MILR1, ALX1, CDKL2, CITED1, HIPK4, GDF6, IFITM5, TCF15, ZNF146, NEK3, HMGN3, FGL1, IKZF5
Mixed, incl. Response to interleukin-11, and Cell migration involved in metanephros development: MILR1, ALX1, CITED1, GDF6, IFITM5, TCF15, HMGN3, IKZF5
Mixed, incl. Hepatocyte proliferation, and Histone phosphorylation: CDKL2, HIPK4, ZNF146, NEK3, FGL1
Mixed, incl. C-type lectin domain family 12 member A/B, and AIG1 family: GIMD1, CLEC12B, F7F1H4_CALJA, LOC100411055, ENSCJAP00000078422
Mixed, incl. OAR domain, and PAC motif: RCN3, NUCB1, SIM1, PRSS35, PRRG2, OTP, PRRX2, C11orf86, TMEM9, RCN1, PRSS23, KCNH1, MRGPRF, TPPP, EFEMP1, ATOH8
Mostly uncharacterized, incl. Nucleobindin, and Single-minded, C-terminal: RCN3, NUCB1, SIM1, PRSS35, PRRG2, OTP, RCN1, PRSS23, MRGPRF, EFEMP1, ATOH8
Mixed, incl. Epidermal growth factor receptor activity, and Mas-related G protein-coupled receptor family: PRSS35, PRSS23, MRGPRF, EFEMP1, ATOH8
Mixed, incl. Paired mesoderm homeobox protein 1/2, and Potassium channel, voltage-dependent, EAG: PRRX2, C11orf86, TMEM9, KCNH1, TPPP
Mixed, incl. Potassium voltage-gated channel, and Regulation of vascular associated smooth muscle cell dedifferentiation: KCNC4, OLFM2, HVCN1, SLC12A4, FIBIN
Mostly uncharacterized, incl. RFX-like DNA-binding protein, and Histone-like transcription factor (CBF/NF-Y) and archaeal histone: HES3, MCIDAS, F7CVM4_CALJA, SPDYC, BTG3, SLC38A7, RFX6, TRIM45, GMNN, MAB21L3, SLC66A1, CTNS, MFAP2, SPDYA, DTX1, MTERF1, RFX2, F7HMZ5_CALJA, NIPAL4, ZYG11B, FAM234B, F7IA25_CALJA, MYO18A, NFYC, RFX4, ENSCJAP00000053362, LARP6, NFYB, LOC100393847, MNX1, LURAP1, DRAP1, NFYA, DR1, BTAF1, FOXJ1, RFX7, ENSCJAP00000067284, RFXAP, CIITA, RFXANK, SS18L1, ENSCJAP00000075716, RFX5, GMNC
Mixed, incl. RFX-like DNA-binding protein, and ATF6 (ATF6-alpha) activates chaperones: HES3, MCIDAS, SPDYC, RFX6, TRIM45, GMNN, MAB21L3, MFAP2, SPDYA, DTX1, MTERF1, RFX2, F7HMZ5_CALJA, ZYG11B, FAM234B, MYO18A, NFYC, RFX4, ENSCJAP00000053362, LARP6, NFYB, MNX1, LURAP1, NFYA, FOXJ1, RFX7, ENSCJAP00000067284, RFXAP, CIITA, RFXANK, SS18L1, ENSCJAP00000075716, RFX5, GMNC
Mixed, incl. RFX-like DNA-binding protein, and Geminin: HES3, MCIDAS, RFX6, TRIM45, GMNN, MAB21L3, MFAP2, DTX1, RFX2, F7HMZ5_CALJA, RFX4, LARP6, MNX1, FOXJ1, RFX7, RFXAP, CIITA, RFXANK, SS18L1, RFX5, GMNC
Mixed, incl. Positive regulation of MHC class II biosynthetic process, and RFX-like DNA-binding protein: HES3, RFX6, TRIM45, MFAP2, DTX1, RFX4, MNX1, RFX7, RFXAP, CIITA, RFXANK, SS18L1, RFX5
Positive regulation of MHC class II biosynthetic process, and SSXT protein (N-terminal region): DTX1, RFX7, RFXAP, CIITA, RFXANK, SS18L1, RFX5
Mixed, incl. Geminin, and Positive regulation of mRNA binding: MCIDAS, GMNN, MAB21L3, RFX2, F7HMZ5_CALJA, LARP6, FOXJ1, GMNC
Mixed, incl. CCAAT-binding factor complex, and Cell cycle regulatory protein: SPDYC, SPDYA, MTERF1, ZYG11B, FAM234B, MYO18A, NFYC, ENSCJAP00000053362, NFYB, LURAP1, NFYA, ENSCJAP00000067284, ENSCJAP00000075716
CCAAT-binding factor complex, and CHRAC: NFYC, NFYB, NFYA, ENSCJAP00000067284, ENSCJAP00000075716
Mixed, incl. Negative cofactor 2 complex, and Negative regulation of hydrogen peroxide biosynthetic process: BTG3, CTNS, NIPAL4, LOC100393847, DRAP1, DR1, BTAF1
Mixed, incl. Regulation of FZD by ubiquitination, and Hormone ligand-binding receptors: LOC100391685, ZNF274, CGA, LGR5, RXFP1, RNF215, DGKK, PCSK2, RLN3, RSBN1L, LGR4, RSPO2, LRTM1, CPE, PAM, PCSK1, LHCGR, INSL6, SCG2, TSHR, RNF43, CHGA, RXFP2, GPHB5, RSPO4, CHGB, AOPEP, RXFP3, SCG3, TOX3, FSHR, ZNRF3, INSL5, ZNF70, RNF141, RLN2, LGR6, HIGD1B, PLGRKT, PCSK1N, RSPO1, ENSCJAP00000071886, FBN3, FSHB, RNF115, FAM187A, TSHB, SCG5, RSPO3
Mixed, incl. Regulation of FZD by ubiquitination, and Hormone ligand-binding receptors: LOC100391685, CGA, LGR5, RXFP1, RNF215, RLN3, LGR4, RSPO2, LRTM1, LHCGR, INSL6, TSHR, RNF43, RXFP2, GPHB5, RSPO4, AOPEP, RXFP3, TOX3, FSHR, ZNRF3, INSL5, ZNF70, RNF141, RLN2, LGR6, HIGD1B, PLGRKT, RSPO1, ENSCJAP00000071886, FBN3, FSHB, RNF115, FAM187A, TSHB, RSPO3
Mixed, incl. Hormone ligand-binding receptors, and Relaxin receptors: LOC100391685, CGA, LGR5, RXFP1, RNF215, RLN3, LGR4, RSPO2, LRTM1, LHCGR, INSL6, TSHR, RNF43, RXFP2, GPHB5, RSPO4, RXFP3, FSHR, ZNRF3, INSL5, ZNF70, RLN2, LGR6, RSPO1, ENSCJAP00000071886, FSHB, RNF115, TSHB, RSPO3
Relaxin receptors, and Regulation of FZD by ubiquitination: LGR5, RXFP1, RNF215, RLN3, LGR4, RSPO2, LRTM1, INSL6, RNF43, RXFP2, RSPO4, RXFP3, ZNRF3, INSL5, ZNF70, RLN2, LGR6, RSPO1, ENSCJAP00000071886, RNF115, RSPO3
Mixed, incl. R-spondin, Fu-CRD domain, and Glycoprotein hormone receptor family: LGR5, RNF215, LGR4, RSPO2, LRTM1, RNF43, RSPO4, ZNRF3, LGR6, RSPO1, ENSCJAP00000071886, RSPO3
Mixed, incl. BED zinc finger, and Zinc-finger CCCH domain: ARFGAP2, ZC3H11A, ZBED6, ENSCJAP00000059181, ORMDL1, MRFAP1
R-spondin, Fu-CRD domain, and ZNRF-3, ectodomain: LGR5, LGR4, RSPO2, RNF43, ZNRF3, RSPO1, RSPO3
Relaxin receptors: RXFP1, RLN3, RXFP2, RXFP3, RLN2
Pituitary gonadotropin complex, and BspA type Leucine rich repeat region (6 copies): CGA, TSHR, FSHR, FSHB, TSHB
Mixed, incl. Fibrillin 1, unique N-terminal domain, and Leukotriene A4 hydrolase, C-terminal: AOPEP, TOX3, RNF141, PLGRKT, FBN3
Mixed, incl. Chromogranin A/B/C, and Peptidase S8, subtilisin, Asp-active site: ZNF274, DGKK, PCSK2, RSBN1L, CPE, PAM, PCSK1, SCG2, CHGA, CHGB, SCG3, PCSK1N, SCG5
Mixed, incl. Chromogranin A/B/C, and Copper type II, ascorbate-dependent monooxygenase, histidine-cluster-2 conserved site: PCSK2, CPE, PAM, SCG2, CHGA, CHGB, SCG3, SCG5
Mostly uncharacterized, incl. DOR family, and TRAM domain: TSPAN8, SLC30A8, CDKAL1, SLC35D3, HHEX, CWH43, RNF6, BAIAP2L1, IGF2BP2, KIAA1211L, ENSCJAP00000065650, TP53INP1, PNKD
Mixed, incl. TRAM domain, and Canonical Wnt signaling pathway involved in positive regulation of epithelial to mesenchymal transition: TSPAN8, SLC30A8, CDKAL1, HHEX, ENSCJAP00000065650
Mixed, incl. Insulin-like growth factor II binding, and Cadherin, Y-type LIR-motif: KRT13, TMEM219, PAPPA2, SRRD, TAOK3, OGFR, IGFBP3, ANKZF1, CDH10, WFIKKN1, FSTL4, IGFBP4, TAOK1, IGFALS, KLK2, CRTAC1, WISP2, CLEC4A, BRWD3, CDH12, ST7L, TAOK2, C16orf54, ASPHD2, IGFBP6, IGFBP5, IGFBP2
Mixed, incl. Insulin-like growth factor II binding, and Pappalysin-1/2: PAPPA2, IGFBP3, ANKZF1, CDH10, WFIKKN1, FSTL4, IGFBP4, IGFALS, KLK2, WISP2, CLEC4A, CDH12, IGFBP5, IGFBP2
Mixed, incl. Insulin-like growth factor II binding, and Antigen processing and presentation of exogenous peptide antigen via MHC class I: ANKZF1, KLK2, CLEC4A, CDH12, IGFBP2
Insulin-like growth factor ternary complex, and Pappalysin-1/2: PAPPA2, IGFBP3, IGFBP4, IGFALS, WISP2, IGFBP5
Mixed, incl. ST7 protein, and Basal dendrite development: TAOK3, TAOK1, BRWD3, ST7L, TAOK2
Mixed, incl. Protein-arginine omega-N monomethyltransferase activity, and Programmed cell death protein 2, C-terminal: DAZAP1, PRMT3, MSI1, PDCD2L, MSI2, F6X2E4_CALJA, PRMT7, KMT5A, ZNF277, ZC3H14, PRMT8, CTCFL, OTOA, F7I6Z0_CALJA, FAM120B, BCDIN3D, PRMT6, KMT5C, PDCD2, CFAP99, ENSCJAP00000057921, LDLRAD4, ENSCJAP00000071234, ENSCJAP00000074373
Mixed, incl. Neuronal protein 3.1 (p311), and FAM229 protein: C1orf74, FAM229A, ENSCJAP00000070423, TMEM169, RNF44, ENSCJAP00000073001, NREP
Mixed, incl. Protein-arginine omega-N monomethyltransferase activity, and Negative regulation of mRNA polyadenylation: DAZAP1, MSI1, MSI2, PRMT7, KMT5A, ZC3H14, PRMT8, CTCFL, OTOA, BCDIN3D, PRMT6, KMT5C, CFAP99, LDLRAD4, ENSCJAP00000074373
